# Pinene, camphor and geraniol degradation - Cognaticolwellia beringensis
KEGG pathway cber00907
Organism: Cognaticolwellia beringensis (Prokaryotes > Bacteria > other Gammaproteobacteria > Cognaticolwellia)
Genes are placed on KEGG's reference pathway by orthology. The organism may not use every step.
Class: Metabolism > Metabolism of terpenoids and polyketides

Reactions:
* 3-Hydroxy-3-(4-methylpent-3-en-1-yl)glutaryl-CoA => 7-Methyl-3-oxo-6-octenoyl-CoA. 3-Hydroxy-3-(4-methylpent-3-en-1-yl)glutaryl-CoA <=> 7-Methyl-3-oxo-6-octenoyl-CoA + Acetate (R08090, EC 4.1.3.4). Catalysed by hydroxymethylglutaryl-CoA lyase: B5D82_15830.
* 7-Methyl-3-oxo-6-octenoyl-CoA => 5-Methylhex-4-enoyl-CoA. 7-Methyl-3-oxo-6-octenoyl-CoA + CoA <=> 5-Methylhex-4-enoyl-CoA + Acetyl-CoA (R08091, EC 2.3.1.16). Catalysed by acetyl-CoA acyltransferase: B5D82_10730, fadI (B5D82_02045).
* (2E)-5-Methylhexa-2,4-dienoyl-CoA => 3-Hydroxy-5-methylhex-4-enoyl-CoA. (2E)-5-Methylhexa-2,4-dienoyl-CoA + H2O <=> 3-Hydroxy-5-methylhex-4-enoyl-CoA (R08093, EC 4.2.1.17). Catalysed by enoyl-CoA hydratase: B5D82_11035; 3-hydroxyacyl-CoA dehydrogenase / enoyl-CoA hydratase / 3-hydroxybutyryl-CoA epimerase: B5D82_02050; 3-hydroxyacyl-CoA dehydrogenase / enoyl-CoA hydratase / 3-hydroxybutyryl-CoA epimerase / enoyl-CoA isomerase: B5D82_10725.
* 3-Hydroxy-5-methylhex-4-enoyl-CoA => 5-Methyl-3-oxo-4-hexenoyl-CoA. 3-Hydroxy-5-methylhex-4-enoyl-CoA + NAD+ <=> 5-Methyl-3-oxo-4-hexenoyl-CoA + NADH + H+ (R08094, EC 1.1.1.35). Catalysed by 3-hydroxyacyl-CoA dehydrogenase / enoyl-CoA hydratase / 3-hydroxybutyryl-CoA epimerase: B5D82_02050; 3-hydroxyacyl-CoA dehydrogenase / enoyl-CoA hydratase / 3-hydroxybutyryl-CoA epimerase / enoyl-CoA isomerase: B5D82_10725.
* 5-Methyl-3-oxo-4-hexenoyl-CoA => 3-Methylcrotonyl-CoA. 5-Methyl-3-oxo-4-hexenoyl-CoA + CoA <=> 3-Methylcrotonyl-CoA + Acetyl-CoA (R08095, EC 2.3.1.16). Catalysed by acetyl-CoA acyltransferase: B5D82_10730, fadI.
* cis-2-Methyl-5-isopropylhexa-2,5-dienoyl-CoA => 3-Hydroxy-2,6-dimethyl-5-methylene-heptanoyl-CoA. cis-2-Methyl-5-isopropylhexa-2,5-dienoyl-CoA + H2O <=> 3-Hydroxy-2,6-dimethyl-5-methylene-heptanoyl-CoA (R06411, EC 4.2.1.17). Catalysed by enoyl-CoA hydratase: B5D82_11035; 3-hydroxyacyl-CoA dehydrogenase / enoyl-CoA hydratase / 3-hydroxybutyryl-CoA epimerase: B5D82_02050; 3-hydroxyacyl-CoA dehydrogenase / enoyl-CoA hydratase / 3-hydroxybutyryl-CoA epimerase / enoyl-CoA isomerase: B5D82_10725.
* trans-2-Methyl-5-isopropylhexa-2,5-dienoyl-CoA => 3-Hydroxy-2,6-dimethyl-5-methylene-heptanoyl-CoA. trans-2-Methyl-5-isopropylhexa-2,5-dienoyl-CoA + H2O <=> 3-Hydroxy-2,6-dimethyl-5-methylene-heptanoyl-CoA (R06412, EC 4.2.1.17). Catalysed by enoyl-CoA hydratase: B5D82_11035; 3-hydroxyacyl-CoA dehydrogenase / enoyl-CoA hydratase / 3-hydroxybutyryl-CoA epimerase: B5D82_02050; 3-hydroxyacyl-CoA dehydrogenase / enoyl-CoA hydratase / 3-hydroxybutyryl-CoA epimerase / enoyl-CoA isomerase: B5D82_10725.
* Links (R)-(+)-Citronellal and Citronellate. (R)-(+)-Citronellal + NAD+ + H2O <=> Citronellate + NADH + H+ (R08087, EC 1.2.1.-). Catalysed by citronellol/citronellal dehydrogenase: B5D82_04260.
* Links (S)-(-)-Citronellal and Citronellate. (S)-(-)-Citronellal + NAD+ + H2O <=> Citronellate + NADH + H+ (R08096, EC 1.2.1.-). Catalysed by citronellol/citronellal dehydrogenase: B5D82_04260.
* Links beta-Citronellol and (R)-(+)-Citronellal. beta-Citronellol + NAD+ <=> (R)-(+)-Citronellal + NADH + H+ (R10125, EC 1.1.1.-). Catalysed by citronellol/citronellal dehydrogenase: B5D82_04260.
* Links (-)-Citronellol and (S)-(-)-Citronellal. (-)-Citronellol + NAD+ <=> (S)-(-)-Citronellal + NADH + H+ (R10126, EC 1.1.1.-). Catalysed by citronellol/citronellal dehydrogenase: B5D82_04260.
